Organism: Malurus cyaneus samueli. Proteins placed by automatic annotation (unreviewed entries).

Sub-pathway: protein N(6)-(lipoyl)lysine from octanoyl-[acyl-carrier-protein]
Step 2 of 2: lipoyl synthase (EC 2.8.1.8). Genes: LIAS (A0A8C5TEW2)
  [[Fe-S] cluster scaffold protein carrying a second [4Fe-4S](2+) cluster] + N(6)-octanoyl-L-lysyl-[protein] + 2 oxidized [2Fe-2S]-[ferredoxin] + 2 S-adenosyl-L-methionine + 4 H(+) = [[Fe-S] cluster scaffold protein] + N(6)-[(R)-dihydrolipoyl]-L-lysyl-[protein] + 4 Fe(3+) + 2 hydrogen sulfide + 2 5'-deoxyadenosine + 2 L-methionine + 2 reduced [2Fe-2S]-[ferredoxin] [RHEA:16585]

Pathway: protein lipoylation via endogenous pathway (protein modification) in Malurus cyaneus samueli.
